Organism: Pseudonocardia ammonioxydans. Proteins placed by automatic annotation (unreviewed entries).

Member: pyridoxal 5'-phosphate synthase (glutamine hydrolyzing) (EC 4.3.3.6). Genes: pdxS (SAMN05216207_100223, A0A1I4T070)
  aldehydo-D-ribose 5-phosphate + D-glyceraldehyde 3-phosphate + L-glutamine = pyridoxal 5'-phosphate + L-glutamate + phosphate + 3 H2O + H(+) [RHEA:31507]
Member: pyridoxal 5'-phosphate synthase (glutamine hydrolyzing) (EC 4.3.3.6); glutaminase (EC 3.5.1.2). Genes: pdxT (SAMN05216207_10029, A0A1I4SZJ6)
  aldehydo-D-ribose 5-phosphate + D-glyceraldehyde 3-phosphate + L-glutamine = pyridoxal 5'-phosphate + L-glutamate + phosphate + 3 H2O + H(+) [RHEA:31507]
  L-glutamine + H2O = L-glutamate + NH4(+) [RHEA:15889]

Pathway: pyridoxal 5'-phosphate biosynthesis (cofactor biosynthesis) in Pseudonocardia ammonioxydans.
